PWY-8425 in Enterocloster clostridioformis
Subsystem of YL32 (AGStecher/OMM12-Resource), a genome-scale metabolic model of Enterocloster clostridioformis. It holds 5 reactions and 3 genes.

1. Acetyl-CoA:acetyl-CoA C-acetyltransferase (rxn00178_c0), EC 2.3.1.16, 2.3.1.9
   2 Acetyl-CoA <=> CoA + Acetoacetyl-CoA  (cytosol)
   Genes: QQQ98115_1 or QQR01420_1

2. butanoyl-CoA:acetyl-CoA C-butanoyltransferase (rxn00874_c0), EC 2.3.1.9, 2.3.1.16
   Acetyl-CoA + Butyryl-CoA <=> CoA + 3-Oxohexanoyl-CoA  (cytosol)
   Genes: QQQ98115_1

3. (S)-3-Hydroxybutanoyl-CoA hydro-lyase (rxn02167_c0), EC 4.2.1.150
   (S)-3-Hydroxybutyryl-CoA <=> H2O + Crotonyl-CoA  (cytosol)
   Genes: QQR01419_1

4. (3R)-3-Hydroxybutanoyl-CoA hydro-lyase (rxn02168_c0), EC 4.2.1.150
   (R)-3-Hydroxybutanoyl-CoA <=> H2O + Crotonyl-CoA  (cytosol)
   Genes: QQR01419_1

5. rxn03874 (rxn03874_c0), EC 4.2.1.150
   H2O + H+ + Crotonyl-CoA <=> 3-Hydroxybutanoyl-CoA  (cytosol)
   Genes: QQR01419_1

Genes: QQQ98115_1, QQR01420_1, QQR01419_1